Organism: Oropetium thomaeum
Source: MapMan bin assignment (PLAZA 5.0)

Genes assigned to this bin (4):
Ot_Chr3_g07152, Ot_Chr5_g15357, Ot_Chr5_gn36317, Ot_Chr5_gn36484

MapMan bin: RNA processing > pre-mRNA splicing > spliceosome-associated non-snRNP factor activities > splicing factor (RSZ32/33)
Identifier: 16.2.6.5
Parent bin: RNA processing > pre-mRNA splicing > spliceosome-associated non-snRNP factor activities
